A KEGG organism pathway
Organism: Scheffersomyces stipitis (Eukaryotes > Fungi > Ascomycetes > Pichiomycetes)
The steps and any description are KEGG's general ones. This genome's genes are matched to them by orthology.

[Reaction sequence 1 (genes listed for only part of it)]
Step 1: D-Glucose 1-phosphate => UDP-glucose. UTP + D-Glucose 1-phosphate <=> Diphosphate + UDP-glucose (R00289, EC 2.7.7.9). Catalysed by UTP--glucose-1-phosphate uridylyltransferase: UGP1 (PICST_40866).
Step 2: UDP-glucose => Amylose. UDP-glucose + Amylose <=> UDP + Amylose (R00292, EC 2.4.1.11). Catalysed by glycogen synthase: GSY1 (PICST_81231); glycogenin: GLG2 (PICST_76484), GLG1 (PICST_86206).
Step 3: From the substrate of step 1: D-Glucose 1-phosphate => ADP-glucose. Reaction R00948. No gene is listed for this step.
Step 4: ADP-glucose => Amylose. Reaction R02421. No gene is listed for this step.
Step 5: Amylose <=> Starch (R02110, EC 2.4.1.18). Catalysed by 1,4-alpha-glucan branching enzyme: GLC3 (PICST_88710).

[Reaction sequence 2]
Step 1: Starch => D-Glucose 1-phosphate. Starch + Orthophosphate <=> Amylose + D-Glucose 1-phosphate (R02111, EC 2.4.1.1). Catalysed by glycogen phosphorylase: GPH1 (PICST_72279); glycogen debranching enzyme: GDB1 (PICST_74319).
Step 2: D-Glucose 1-phosphate <=> D-Glucose 6-phosphate (R08639, EC 5.4.2.2). Catalysed by phosphoglucomutase: PGM2 (PICST_77218), PGM3 (PICST_91072).

[Further reactions]
  D-Glucose => D-Glucose 6-phosphate. ATP + D-Glucose <=> ADP + D-Glucose 6-phosphate (R00299, EC 2.7.1.1). Catalysed by hexokinase: NAG5 (PICST_32526), GLK1 (PICST_73701), HXK1 (PICST_85453).
  alpha,alpha-Trehalose => D-Glucose. alpha,alpha-Trehalose + H2O <=> 2 D-Glucose (R00010, EC 3.2.1.28). Catalysed by alpha,alpha-trehalase: NTH2 (PICST_64968); alpha,alpha-trehalase: ATH1 (PICST_80169).
  D-Glucose 6-phosphate <=> D-Fructose 6-phosphate (R00771, EC 5.3.1.9). Catalysed by glucose-6-phosphate isomerase: PGI1 (PICST_84923).
  UDP-glucose + D-Glucose 6-phosphate => alpha,alpha'-Trehalose 6-phosphate. UDP-glucose + alpha-D-Glucose 6-phosphate <=> UDP + alpha,alpha'-Trehalose 6-phosphate (R02737, EC 2.4.1.15). Catalysed by trehalose 6-phosphate synthase: TPS1 (PICST_41330); trehalose 6-phosphate synthase/phosphatase: TPS2 (PICST_79118).
  alpha,alpha'-Trehalose 6-phosphate => alpha,alpha-Trehalose. alpha,alpha'-Trehalose 6-phosphate + H2O <=> alpha,alpha-Trehalose + Orthophosphate (R02778, EC 3.1.3.12). Catalysed by trehalose 6-phosphate synthase/phosphatase: TPS2.
  Cellobiose => D-Glucose. Cellobiose + H2O <=> 2 D-Glucose (R00306, EC 3.2.1.21). Catalysed by beta-glucosidase: BGL1 (PICST_1541), BGL5 (PICST_34123), BGL4 (PICST_37797), BGL2 (PICST_41452), BGL6 (PICST_51227), BGL3 (PICST_61725), BGL7 (PICST_65767).
  Cellodextrin => Cellobiose + D-Glucose. Cellodextrin + (n-2) H2O <=> (n-2) D-Glucose + Cellobiose (R02887, EC 3.2.1.21). Catalysed by beta-glucosidase: BGL1, BGL5, BGL4, BGL2, BGL6, BGL3, BGL7.
  Starch => D-Glucose. Starch + H2O <=> D-Glucose + Starch (R01790, EC 3.2.1.3). Catalysed by glucoamylase: SGA1 (PICST_33726).
  Maltose => D-Glucose. Maltose + H2O <=> 2 D-Glucose (R00028, EC 3.2.1.20). Catalysed by alpha-glucosidase: MAL6 (PICST_42120), CGA1 (PICST_56703).
  Dextrin => D-Glucose. Dextrin + H2O <=> D-Glucose + Dextrin (R01791, EC 3.2.1.10, 3.2.1.3). Catalysed by glucoamylase: SGA1; oligo-1,6-glucosidase: MAL9 (PICST_29292), MAL7 (PICST_60352), AGL1 (PICST_62666), MAL8 (PICST_78743).
  Sucrose => D-Glucose + D-Fructose. Sucrose + H2O <=> D-Fructose + D-Glucose (R00801, EC 3.2.1.10, 3.2.1.20). Catalysed by oligo-1,6-glucosidase: MAL9, MAL7, AGL1, MAL8; alpha-glucosidase: MAL6, CGA1.
  D-Fructose => D-Fructose 6-phosphate. ATP + D-Fructose <=> ADP + D-Fructose 6-phosphate (R00760, EC 2.7.1.1). Catalysed by hexokinase: NAG5, GLK1, HXK1.
  Isomaltose => D-Glucose. Isomaltose + H2O <=> alpha-D-Glucose + D-Glucose (R01718, EC 3.2.1.10). Catalysed by oligo-1,6-glucosidase: MAL9, MAL7, AGL1, MAL8.
  UDP-glucose => 1,3-beta-D-Glucan. UDP-glucose + 1,3-beta-D-Glucan <=> UDP + 1,3-beta-D-Glucan (R03118, EC 2.4.1.34). Catalysed by 1,3-beta-glucan synthase: FKS3 (PICST_38184), GSL2 (PICST_67249), GSC2 (PICST_86938).
  1,3-beta-D-Glucan => D-Glucose. 1,3-beta-D-Glucan + H2O <=> D-Glucose + 1,3-beta-D-Glucan (R00308, EC 3.2.1.58). Catalysed by glucan 1,3-beta-glucosidase: EXG1 (PICST_57399), SCW4 (PICST_74722), EXG2 (PICST_78873).
  beta-D-Glucoside => D-Glucose. beta-D-Glucoside + H2O <=> D-Glucose + ROH (R03527, EC 3.2.1.21). Catalysed by beta-glucosidase: BGL1, BGL5, BGL4, BGL2, BGL6, BGL3, BGL7.

[Other genes on the map]
  TPS3 (PICST_60441): alpha,alpha-trehalose-phosphate synthase, regulatory subunit [K22337]

This pathway is Starch and sucrose metabolism - Scheffersomyces stipitis.
KEGG pathway pic00500
Class: Metabolism > Carbohydrate metabolism

[Modules complete in this genome]
  Glycogen degradation, glycogen => glucose-6P (M00855)
  Glycogen biosynthesis, glucose-1P => glycogen/starch (M00854)
